7,8-dihydroneopterin triphosphate biosynthesis in Acinetobacter baylyi ADP1

Class: Cofactor biosynthesis. Proteins placed by automatic annotation (unreviewed entries).

Sub-pathway: 7,8-dihydroneopterin triphosphate from GTP
Step 1 of 1: GTP cyclohydrolase I (EC 3.5.4.16). Genes: folE (ACIAD2470, Q6F9M5)
  GTP + H2O = 7,8-dihydroneopterin 3'-triphosphate + formate + H(+) [RHEA:17473]
